A KEGG organism pathway
Organism: Halalkaliarchaeum desulfuricum (Prokaryotes > Archaea > Methanobacteriota > Halalkaliarchaeum)
Genes are placed on KEGG's reference pathway by orthology. The organism may not use every step.

Reaction sequence 1
1. L-Glutamate => LysW-L-glutamate. L-Glutamate + alpha-Aminoadipate carrier protein LysW + ATP <=> LysW-L-glutamate + ADP + Orthophosphate (R10929, EC 6.3.2.60). Catalysed by glutamate---[amino group carrier protein] ligase: lysX (AArcSl_0043).
2. LysW-L-glutamate => LysW-L-glutamyl 5-phosphate. LysW-L-glutamate + ATP <=> LysW-L-glutamyl 5-phosphate + ADP (R10930, EC 2.7.2.19). Catalysed by [amino group carrier protein]-L-2-aminoadipate/L-glutamate 6-kinase: argB (AArcSl_0041).
3. LysW-L-glutamyl 5-phosphate => LysW-L-glutamate 5-semialdehyde. LysW-L-glutamyl 5-phosphate + NADPH + H+ <=> LysW-L-glutamate 5-semialdehyde + NADP+ + Orthophosphate (R10931, EC 1.2.1.106). Catalysed by [amino group carrier protein]-6-phospho-L-2-aminoadipate/5-phospho-L-glutamate reductase: argC (AArcSl_0042).
4. LysW-L-glutamate 5-semialdehyde => LysW-L-ornithine. LysW-L-glutamate 5-semialdehyde + L-Glutamate <=> LysW-L-ornithine + 2-Oxoglutarate (R10932, EC 2.6.1.-). Catalysed by [amino-group carrier protein]-gamma-(L-lysyl/L-ornithyl)-L-glutamate aminotransferase: argD (AArcSl_0040).
5. LysW-L-ornithine => L-Ornithine. LysW-L-ornithine + H2O <=> L-Ornithine + alpha-Aminoadipate carrier protein LysW (R10933, EC 3.5.1.132). Catalysed by [amino group carrier protein]-lysine/ornithine hydrolase: argE (AArcSl_0039).

Reaction sequence 2
1. Carbamoyl phosphate + L-Ornithine => L-Citrulline. Carbamoyl phosphate + L-Ornithine <=> Orthophosphate + L-Citrulline (R01398, EC 2.1.3.3). Catalysed by ornithine carbamoyltransferase: argF (AArcSl_0038), argF2 (AArcSl_0375).
2. L-Citrulline + L-Aspartate => N-(L-Arginino)succinate. ATP + L-Citrulline + L-Aspartate <=> AMP + Diphosphate + N-(L-Arginino)succinate (R01954, EC 6.3.4.5). Catalysed by argininosuccinate synthase: argG (AArcSl_0047).
3. N-(L-Arginino)succinate => L-Arginine + Fumarate. N-(L-Arginino)succinate <=> Fumarate + L-Arginine (R01086, EC 4.3.2.1). Catalysed by argininosuccinate lyase: argH (AArcSl_0046).

Reaction sequence 3 (genes listed for only part of it)
1. Ammonia => L-Glutamine. ATP + L-Glutamate + Ammonia <=> ADP + Orthophosphate + L-Glutamine (R00253, EC 6.3.1.2). Catalysed by glutamine synthetase: glnA (AArcSl_1953).
2. L-Glutamine => Carbamoyl phosphate. 2 ATP + L-Glutamine + HCO3- + H2O <=> 2 ADP + Orthophosphate + L-Glutamate + Carbamoyl phosphate (R00575, EC 6.3.5.5). Catalysed by carbamoyl-phosphate synthase large subunit: carB (AArcSl_0145); carbamoyl-phosphate synthase small subunit: carA (AArcSl_2641).
3. Carbamoyl phosphate => L-Citrulline. Reaction R01398 (argF, argF2), as in step 1 of reaction sequence 2.
4. L-Citrulline => N-(L-Arginino)succinate. Reaction R01954 (argG), as in step 2 of reaction sequence 2.
5. N-(L-Arginino)succinate => L-Arginine. Reaction R01086 (argH), as in step 3 of reaction sequence 2.
6. L-Arginine => CO2 + Ammonia. Reaction R13308. No gene is listed for this step.

Further reactions
* N-Acetyl-L-citrulline => L-Citrulline. N-Acetyl-L-citrulline + H2O <=> Acetate + L-Citrulline (R09107, EC 3.5.1.16). Catalysed by acetylornithine deacetylase: argE2 (AArcSl_0855).
* N-Acetylornithine => L-Ornithine. N-Acetylornithine + H2O <=> Acetate + L-Ornithine (R00669, EC 3.5.1.16). Catalysed by acetylornithine deacetylase: argE2.
* L-Glutamate <=> Ammonia. L-Glutamate + NAD+ + H2O <=> 2-Oxoglutarate + Ammonia + NADH + H+ (R00243, EC 1.4.1.3). Catalysed by glutamate dehydrogenase (NAD(P)+): AArcSl_2189.
* Ammonia <=> Carbamoyl phosphate. ATP + Ammonia + HCO3- <=> ADP + Carbamoyl phosphate + H2O (R00150, EC 2.7.2.2). Catalysed by carbamate kinase: arcC (AArcSl_2511).
* L-Glutamate <=> Ammonia. L-Glutamate + NADP+ + H2O <=> 2-Oxoglutarate + Ammonia + NADPH + H+ (R00248, EC 1.4.1.3). Catalysed by glutamate dehydrogenase (NAD(P)+): AArcSl_2189.
* L-Glutamine => Ammonia. L-Glutamine + H2O <=> L-Glutamate + Ammonia (R00256, EC 3.5.1.2, 6.3.5.5). Catalysed by carbamoyl-phosphate synthase large subunit: carB; carbamoyl-phosphate synthase small subunit: carA; phosphoribosylformylglycinamidine synthase subunit PurQ / glutaminase: purL2 (AArcSl_3011).
* 2-Oxoglutarate => L-Glutamate. L-Aspartate + 2-Oxoglutarate <=> Oxaloacetate + L-Glutamate (R00355, EC 2.6.1.1). Catalysed by aspartate aminotransferase: aspB (AArcSl_0480), aspB2 (AArcSl_2008), aspB3 (AArcSl_2276).

This pathway is Arginine biosynthesis - Halalkaliarchaeum desulfuricum.
KEGG pathway hdf00220
Class: Metabolism > Amino acid metabolism

Modules complete in this genome
* Ornithine biosynthesis, mediated by LysW, glutamate => ornithine (M00763)
* Arginine biosynthesis, ornithine => arginine (M00844)
